# RNA biosynthesis > DNA-dependent RNA polymerase (Pol) complexes > Pol IV catalytic components

Organism: Panicum hallii
Source: MapMan bin assignment (PLAZA 5.0)

RNA biosynthesis > DNA-dependent RNA polymerase (Pol) complexes > Pol IV catalytic components > subunit 1 (1):
- Pahal.7G158400

RNA biosynthesis > DNA-dependent RNA polymerase (Pol) complexes > Pol IV catalytic components > subunit 2 (2):
Pahal.6G048600, Pahal.7G309800

Identifier: 15.1.4
Parent bin: RNA biosynthesis > DNA-dependent RNA polymerase (Pol) complexes
Child terms with annotated genes: RNA biosynthesis > DNA-dependent RNA polymerase (Pol) complexes > Pol IV catalytic components > subunit 1 (1); RNA biosynthesis > DNA-dependent RNA polymerase (Pol) complexes > Pol IV catalytic components > subunit 2 (2)
